Glycine, serine, alanine, and threonine metabolism in Polaromonas jejuensis NBRC 106434
Subsystem of EMBL GEMs Polaromonas jejuensis NBRC 106434, a genome-scale metabolic model of Polaromonas jejuensis NBRC 106434. It holds 3 reactions and 3 genes.
The model file names no subsystems; reactions are grouped by the subsystem or pathway that their identifiers have in BiGG, VMH, KEGG or MetaCyc, so a group may be only a fragment of its pathway.

1. HSDx, EC 1.1.1.3
   L-Homoserine + Nicotinamide adenine dinucleotide <-> L-Aspartate 4-semialdehyde + H+ + Nicotinamide adenine dinucleotide - reduced  (cytosol)
   Genes: WP_068834858.1

2. L-allo-Threonine Aldolase (THRA2i), EC 4.1.2.5
   L-Allo-threonine -> Acetaldehyde + Glycine  (cytosol)
   Genes: WP_068832108.1 or WP_068835461.1

3. Threonine aldolase (THRAi), EC 4.1.2.5
   L-Threonine -> Acetaldehyde + Glycine  (cytosol)
   Genes: WP_068832108.1 or WP_068835461.1

Genes: WP_068834858.1, WP_068832108.1, WP_068835461.1